Organism: Mus musculus (translated from human by orthology)
Evidence: text mining, prediction, high-throughput screens or automatic expansion of pathway diagrams; not curated as such by hand

Text-mined or predicted regulation:
- Transcription factors without a cited paper, each regulates transcription of [this gene product]: Ctcf, Esr1, Gata3, Stat1 [PAZAR, DoRothEA confidence D]; Foxa1 [HOCOMOCO, PAZAR, DoRothEA confidence C]

Target: Spink13
Identifier: Q3UTS8
Protein name: Serine protease inhibitor Kazal-type 13